A KEGG organism pathway
Organism: Heyndrickxia sporothermodurans (Prokaryotes > Bacteria > Bacilli > Heyndrickxia)
Projected from a reference pathway through KEGG orthologs, so not all of it need apply to this organism.
Only part of this genome's gene assignments is listed here.

Reactions:
- 2,5-Diamino-6-(5-phospho-D-ribosylamino)pyrimidin-4(3H)-one => 5-Amino-6-(5'-phosphoribosylamino)uracil. 2,5-Diamino-6-(5-phospho-D-ribosylamino)pyrimidin-4(3H)-one + H2O <=> 5-Amino-6-(5'-phosphoribosylamino)uracil + Ammonia (R03459, EC 3.5.4.26). Catalysed by diaminohydroxyphosphoribosylaminopyrimidine deaminase / 5-amino-6-(5-phosphoribosylamino)uracil reductase: ribD (JGZ69_00850).
- 5-Amino-6-(5'-phosphoribosylamino)uracil => 5-Amino-6-(5'-phospho-D-ribitylamino)uracil. 5-Amino-6-(5'-phospho-D-ribitylamino)uracil + NADP+ <=> 5-Amino-6-(5'-phosphoribosylamino)uracil + NADPH + H+ (R03458, EC 1.1.1.193). Catalysed by diaminohydroxyphosphoribosylaminopyrimidine deaminase / 5-amino-6-(5-phosphoribosylamino)uracil reductase: ribD.
- D-Ribulose 5-phosphate => L-3,4-Dihydroxybutan-2-one 4-phosphate. D-Ribulose 5-phosphate <=> L-3,4-Dihydroxybutan-2-one 4-phosphate + Formate (R07281, EC 4.1.99.12). Catalysed by 3,4-dihydroxy 2-butanone 4-phosphate synthase: ribB (JGZ69_00840).
- 6,7-Dimethyl-8-(D-ribityl)lumazine => Riboflavin. 2 6,7-Dimethyl-8-(D-ribityl)lumazine <=> Riboflavin + 5-Amino-6-(1-D-ribitylamino)uracil (R00066, EC 2.5.1.9). Catalysed by riboflavin synthase: ribE (JGZ69_00845).
- FMN => Reduced FMN. Reduced FMN + NADP+ <=> FMN + NADPH + H+ (R05706, EC 1.5.1.38). Catalysed by FMN reductase: ssuE (JGZ69_19965).
- FAD => FADH2. FAD + NADPH + H+ <=> FADH2 + NADP+ (R09520, EC 1.5.1.45). Catalysed by FAD reductase [NAD(P)H]: JGZ69_11790.
- FAD => FADH2. FADH2 + NAD+ <=> FAD + NADH + H+ (R09748, EC 1.5.1.45). Catalysed by FAD reductase [NAD(P)H]: JGZ69_11790.
- Prenol => Dimethylallyl phosphate. Prenol + ATP <=> Dimethylallyl phosphate + ADP (R12897, EC 2.7.1.-). Catalysed by hydroxyethylthiazole kinase: thiM (JGZ69_18730).

Name of this pathway: Riboflavin metabolism - Heyndrickxia sporothermodurans
KEGG pathway hspo00740
Class: Metabolism > Metabolism of cofactors and vitamins

Modules complete in this genome:
- Riboflavin biosynthesis, plants and bacteria, GTP => riboflavin/FMN/FAD (M00125)
